GMP biosynthesis in Enteractinococcus coprophilus

Class: Purine metabolism. Proteins placed by automatic annotation (unreviewed entries).

Other members. Genes: FB556_2545 (A0A543A0Q6)
